Organism: Asparagus officinalis
Source: MapMan bin assignment (PLAZA 5.0)

Genes assigned to this bin (4):
evm.TU.AsparagusV1_02.2279.V1.1 evm.TU.AsparagusV1_07.1262.V1.1 evm.TU.AsparagusV1_07.1263.V1.1 evm.TU.AsparagusV1_07.2612.V1.1

MapMan bin: External stimuli response > light > red/far red light > phytochrome photoreceptor (PHY)
Identifier: 26.1.1.1
Parent bin: External stimuli response > light > red/far red light
